A KEGG organism pathway
Organism: Sphingomonas panacis (Prokaryotes > Bacteria > Alphaproteobacteria > Sphingomonas)
Genes are placed on KEGG's reference pathway by orthology. The organism may not use every step.

Reaction sequence 1:
1. Phosphatidate => CDP-diacylglycerol. CTP + Phosphatidate <=> Diphosphate + CDP-diacylglycerol (R01799, EC 2.7.7.41). Catalysed by phosphatidate cytidylyltransferase: AWL63_15230.
2. CDP-diacylglycerol => Phosphatidylserine. CDP-diacylglycerol + L-Serine <=> CMP + Phosphatidylserine (R01800, EC 2.7.8.8). Catalysed by CDP-diacylglycerol---serine O-phosphatidyltransferase: AWL63_15265.
3. Phosphatidylserine => Phosphatidylethanolamine. Phosphatidylserine <=> Phosphatidylethanolamine + CO2 (R02055, EC 4.1.1.65). Catalysed by phosphatidylserine decarboxylase: AWL63_04525, AWL63_15270.

Further reactions:
* 1,2-Diacyl-sn-glycerol => Diacylglycerylhomoserine. 1,2-Diacyl-sn-glycerol + S-Adenosyl-L-methionine <=> Diacylglycerylhomoserine + 5'-Methylthioadenosine (R09072). Catalysed by S-adenosylmethionine-diacylglycerol 3-amino-3-carboxypropyl transferase: AWL63_01305.
* Diacylglycerylhomoserine => Diacylglyceryl-N,N,N-trimethylhomoserine. Diacylglycerylhomoserine + 3 S-Adenosyl-L-methionine <=> Diacylglyceryl-N,N,N-trimethylhomoserine + 3 S-Adenosyl-L-homocysteine (R09073). Catalysed by S-adenosylmethionine-diacylgycerolhomoserine-N-methlytransferase: AWL63_01300.
* Phosphatidylcholine => Choline phosphate + 1,2-Diacyl-sn-glycerol. Phosphatidylcholine + H2O <=> 1,2-Diacyl-sn-glycerol + Choline phosphate (R01312, EC 3.1.4.3). Catalysed by phospholipase C: AWL63_08370, AWL63_10390.
* sn-Glycero-3-phosphocholine => sn-Glycerol 3-phosphate + Choline. sn-Glycero-3-phosphocholine + H2O <=> Choline + sn-Glycerol 3-phosphate (R01030, EC 3.1.4.46). Catalysed by glycerophosphoryl diester phosphodiesterase: AWL63_02375.
* sn-Glycerol 3-phosphate <=> Glycerone phosphate. sn-Glycerol 3-phosphate + NAD+ <=> Glycerone phosphate + NADH + H+ (R00842, EC 1.1.1.94). Catalysed by glycerol-3-phosphate dehydrogenase (NAD(P)+): AWL63_05830.
* 1-Acyl-sn-glycerol 3-phosphate => Phosphatidate. Phosphatidate + CoA <=> 1-Acyl-sn-glycerol 3-phosphate + Acyl-CoA (R02241, EC 2.3.1.51). Catalysed by 1-acyl-sn-glycerol-3-phosphate acyltransferase: AWL63_05735.
* sn-Glycerol 3-phosphate <=> Glycerone phosphate. sn-Glycerol 3-phosphate + NADP+ <=> Glycerone phosphate + NADPH + H+ (R00844, EC 1.1.1.94). Catalysed by glycerol-3-phosphate dehydrogenase (NAD(P)+): AWL63_05830.
* sn-Glycerol 3-phosphate => 1-Acyl-sn-glycerol 3-phosphate. Acyl phosphate + sn-Glycerol 3-phosphate <=> 1-Acyl-sn-glycerol 3-phosphate + Orthophosphate (R12241, EC 2.3.1.275). Catalysed by acyl phosphate:glycerol-3-phosphate acyltransferase: AWL63_01280.
* Phosphatidylethanolamine => Ethanolamine phosphate + 1,2-Diacyl-sn-glycerol. Phosphatidylethanolamine + H2O <=> 1,2-Diacyl-sn-glycerol + Ethanolamine phosphate (R02052, EC 3.1.4.3). Catalysed by phospholipase C: AWL63_08370, AWL63_10390.
* sn-Glycero-3-phosphoethanolamine => Ethanolamine + sn-Glycerol 3-phosphate. sn-Glycero-3-phosphoethanolamine + H2O <=> Ethanolamine + sn-Glycerol 3-phosphate (R01470, EC 3.1.4.46). Catalysed by glycerophosphoryl diester phosphodiesterase: AWL63_02375.
* 2-Acyl-sn-glycero-3-phosphoethanolamine => Phosphatidylethanolamine. Acyl-[acyl-carrier protein] + 2-Acyl-sn-glycero-3-phosphoethanolamine <=> Acyl-carrier protein + Phosphatidylethanolamine (R04864, EC 2.3.1.40). Catalysed by acyl-[acyl-carrier-protein]-phospholipid O-acyltransferase / long-chain-fatty-acid--[acyl-carrier-protein] ligase: AWL63_09535.
* CDP-diacylglycerol => Phosphatidylglycerophosphate. CDP-diacylglycerol + sn-Glycerol 3-phosphate <=> CMP + Phosphatidylglycerophosphate (R01801, EC 2.7.8.5). Catalysed by CDP-diacylglycerol---glycerol-3-phosphate 3-phosphatidyltransferase: AWL63_08445.
* Phosphatidylglycerol => 1,2-Diacyl-sn-glycerol + 1,2-Diacyl-sn-glycerol. Phosphatidylglycerol + H2O <=> 1,2-Diacyl-sn-glycerol + sn-Glycerol 3-phosphate (R02027, EC 3.1.4.3). Catalysed by phospholipase C: AWL63_08370, AWL63_10390.
* Phosphatidylglycerol => Cardiolipin. 2 Phosphatidylglycerol <=> Cardiolipin + Glycerol (R07390, EC 2.7.8.-). Catalysed by cardiolipin synthase A/B: AWL63_05080.

Other genes on the map:
* AWL63_14285: lysophospholipase [K01048; EC 3.1.1.5]

Compounds on the reference map, across all species:
Acyl-CoA; L-Serine; Acetaldehyde; sn-Glycerol 3-phosphate; Glycerone phosphate; Choline; Phosphatidylcholine; Ethanolamine; CDP-diacylglycerol; CDP-choline; Phosphatidylglycerol; Ethanolamine phosphate; Phosphatidylethanolamine; Phosphatidate; CDP-glycerol; CDP-ethanolamine; Choline phosphate; sn-Glycerol 1-phosphate; 1,2-Diacyl-sn-glycerol; sn-Glycero-3-phosphocholine; 1-Acyl-sn-glycerol 3-phosphate; 1-Phosphatidyl-D-myo-inositol; N-Methylethanolamine phosphate; sn-Glycero-3-phosphoethanolamine; Phosphatidyl-N-methylethanolamine; Acetylcholine; Phosphatidylserine; Acylglycerone phosphate; 1-Acylglycerophosphoinositol; L-Serine-phosphoethanolamine; Phosphatidylglycerophosphate; 2-Acyl-sn-glycerol 3-phosphate; 1-Acyl-sn-glycero-3-phosphocholine; 2-Acyl-sn-glycero-3-phosphocholine; Phosphatidyl-N-dimethylethanolamine; 1-Acyl-sn-glycero-3-phosphoethanolamine; 3-(O-Geranylgeranyl)-sn-glycerol 1-phosphate; 2,3-Bis-(O-geranylgeranyl)-sn-glycerol 1-phosphate; 2-Acyl-sn-glycero-3-phosphoethanolamine; 2-Acyl-sn-glycero-3-phosphoserine; Aminoacyl-phosphatidylglycerol; Cardiolipin; Triethanolamine; Diethanolamine; Phosphodimethylethanolamine; CDP-2,3-bis-(O-geranylgeranyl)-sn-glycerol; 1-Acyl-sn-glycero-3-phosphoserine; 1-Acyl-sn-glycero-3-phosphoglycerol; Monolysocardiolipin; Diacylglycerylhomoserine; Diacylglyceryl-N,N,N-trimethylhomoserine; 2,3-Bis-(O-geranylgeranyl)-sn-glycero-1-phospho-L-serine; 2,3-Bis-(O-phytanyl)-sn-glycerol 1-phosphate; Heptaprenylglyceryl phosphate; Heptaprenylglycerol; Diacetylheptaprenylglycerol

The pathway described above: Glycerophospholipid metabolism - Sphingomonas panacis
KEGG pathway span00564
Class: Metabolism > Lipid metabolism

Modules complete in this genome:
* Phosphatidylethanolamine (PE) biosynthesis, PA => PS => PE (M00093)

Related pathways:
* Glycolysis / Gluconeogenesis; Glycine, serine and threonine metabolism; Glycerolipid metabolism; Inositol phosphate metabolism; Pyruvate metabolism
